EMBL GEMs Pseudoalteromonas espejiana ATCC 29659: Murein Biosynthesis
Organism: Pseudoalteromonas espejiana ATCC 29659
11 reactions and 6 genes.
The model file names no subsystems; reactions are grouped by the subsystem or pathway that their identifiers have in BiGG, VMH, KEGG or MetaCyc, so a group may be only a fragment of its pathway.

reaction | equation | compartment | EC | gene rule | PMID
MDDCP5pp: Murein D,D-carboxypeptidase (murein5p3p) (periplasm) | H2O + Two linked disacharide pentapeptide and tripeptide murein units (uncrosslinked, middle of chain) -> D-Alanine + Two linked disacharide tetrapeptide and tripeptide murein units (uncrosslinked, middle of chain) | periplasm | 3.4.16.4 | WP_058547529.1 | -
MLDCP2Bpp: Murein L,D-carboxypeptidase (murein4p3p) (periplasm) | H2O + Two linked disacharide tetrapeptide and tripeptide murein units (uncrosslinked, middle of chain) -> D-Alanine + Two linked disacharide tripeptide murein units (uncrosslinked, middle of chain) | periplasm | 3.4.17.13 | - | -
MPTG: Murein polymerizing transglycosylase | 2 Undecaprenyl-diphospho-N-acetylmuramoyl-(N-acetylglucosamine)-L-ala-D-glu-meso-2,6-diaminopimeloyl-D-ala-D-ala [cytosol] -> 2 H+ [cytosol] + 2 Undecaprenyl diphosphate [cytosol] + Two linked disacharide pentapeptide murein units (uncrosslinked, middle of chain) [periplasm] | several | - | WP_089346484.1 or WP_089346975.1 or (WP_089346484.1 and WP_089348234.1) or (WP_089346975.1 and WP_089348234.1) | -
MCTP1App: Murein crosslinking transpeptidase 1A:(A2pm->D-ala) (periplasm) | Two linked disacharide pentapeptide murein units (uncrosslinked, middle of chain) -> D-Alanine + Two disacharide linked murein units, pentapeptide crosslinked tetrapeptide (A2pm->D-ala) (middle of chain) | periplasm | - | WP_089346484.1 or WP_089346975.1 or WP_089347199.1 or WP_089348644.1 | -
MDDCP1pp: Murein D,D-carboxypeptidase (murein5px4p) (periplasm) | H2O + Two disacharide linked murein units, pentapeptide crosslinked tetrapeptide (A2pm->D-ala) (middle of chain) -> D-Alanine + Two disacharide linked murein units, tetrapeptide corsslinked tetrapeptide (A2pm->D-ala) (middle of chain) | periplasm | 3.4.16.4 | WP_058547529.1 | -
MCTP1Bpp: Murein crosslinking transpeptidase 1B:(A2pm->A2pm) (periplasm) | Two linked disacharide pentapeptide murein units (uncrosslinked, middle of chain) -> D-Alanyl-D-alanine + Two disacharide linked murein units, pentapeptide corsslinked tripeptide (A2pm->A2pm) (middle of chain) | periplasm | - | WP_089346484.1 or WP_089346975.1 | -
MDDCP3pp: Murein D,D-carboxypeptidase (murein5p5p) (periplasm) | H2O + Two linked disacharide pentapeptide murein units (uncrosslinked, middle of chain) -> D-Alanine + Two linked disacharide pentapeptide and tetrapeptide murein units (uncrosslinked, middle of chain) | periplasm | 3.4.16.4 | WP_058547529.1 | -
MDDCP4pp: Murein D,D-carboxypeptidase (murein5p4p) (periplasm) | H2O + Two linked disacharide pentapeptide and tetrapeptide murein units (uncrosslinked, middle of chain) -> D-Alanine + Two linked disacharide tetrapeptide murein units (uncrosslinked, middle of chain) | periplasm | 3.4.16.4 | WP_058547529.1 | -
MPTG2: Murein polymerizing transglycosylase 2 (three linked units) | Undecaprenyl-diphospho-N-acetylmuramoyl-(N-acetylglucosamine)-L-ala-D-glu-meso-2,6-diaminopimeloyl-D-ala-D-ala [cytosol] + Two linked disacharide pentapeptide murein units (uncrosslinked, middle of chain) [periplasm] -> H+ [cytosol] + Undecaprenyl diphosphate [cytosol] + Three linked disacharide pentapeptide murein units (uncrosslinked, middle of chain) [periplasm] | several | - | WP_089346484.1 or WP_089346975.1 or (WP_089346484.1 and WP_089348234.1) or (WP_089346975.1 and WP_089348234.1) | -
MCTP2App: Murein crosslinking transpeptidase 1A:(A2pm->D-ala) (periplasm) | Three linked disacharide pentapeptide murein units (uncrosslinked, middle of chain) -> 2 D-Alanine + Three disacharide linked murein units (pentapeptide crosslinked tetrapeptide (A2pm->D-ala) tetrapeptide corsslinked tetrapeptide (A2pm->D-ala)) (middle of chain) | periplasm | - | WP_089346484.1 or WP_089346975.1 or WP_089347199.1 or WP_089348644.1 | -
MDDCP2pp: Murein D,D-carboxypeptidase (murein5px4px4p) (periplasm) | H2O + Three disacharide linked murein units (pentapeptide crosslinked tetrapeptide (A2pm->D-ala) tetrapeptide corsslinked tetrapeptide (A2pm->D-ala)) (middle of chain) -> D-Alanine + Three disacharide linked murein units (tetrapeptide crosslinked tetrapeptide (A2pm->D-ala) & tetrapeptide corsslinked tetrapeptide (A2pm->D-ala)) (middle of chain) | periplasm | 3.4.16.4 | WP_058547529.1 | -

Genes: WP_089346484.1, WP_089346975.1, WP_089347199.1, WP_089348644.1, WP_058547529.1, WP_089348234.1